Pathway: MAPK signaling pathway - Hippoglossus stenolepis (Pacific halibut) (part 2 of 2)
KEGG pathway hsp04010
Organism: Hippoglossus stenolepis (Pacific halibut) (Eukaryotes > Animals > Fishes > other Teleostei)
Derived from the reference map by orthology, which does not show that the pathway is active here.

Genes
  ntrk1 (118113983): high affinity nerve growth factor receptor [K03176; EC 2.7.10.1]
  ntrk2a (118114803): neurotrophic tyrosine kinase, receptor, type 2a isoform X1 [K04360; EC 2.7.10.1]
  ntrk2b (118125518): neurotrophic tyrosine kinase, receptor, type 2b [K04360; EC 2.7.10.1]
  insra (118118019): insulin receptor a isoform X1 [K04527; EC 2.7.10.1]
  insrb (118120869): insulin receptor b [K04527; EC 2.7.10.1]
  igf1ra (118109282): insulin-like growth factor 1a receptor [K05087; EC 2.7.10.1]
  igf1rb (118122842): insulin-like growth factor 1b receptor [K05087; EC 2.7.10.1]
  pdgfra (118121006): platelet-derived growth factor receptor alpha [K04363; EC 2.7.10.1]
  118122120: platelet-derived growth factor receptor beta isoform X1 [K05089; EC 2.7.10.1]
  pdgfrb (118112689): platelet-derived growth factor receptor beta [K05089; EC 2.7.10.1]
  csf1rb (118122375): macrophage colony-stimulating factor 1 receptor 2 [K05090; EC 2.7.10.1]
  csf1ra (118112690): macrophage colony-stimulating factor 1 receptor isoform X1 [K05090; EC 2.7.10.1]
  kitb (118101384): KIT proto-oncogene, receptor tyrosine kinase b isoform X1 [K05091; EC 2.7.10.1]
  kita (118121339): mast/stem cell growth factor receptor kita isoform X1 [K05091; EC 2.7.10.1]
  flt3 (118098887): receptor-type tyrosine-protein kinase FLT3 [K05092; EC 2.7.10.1]
  flt1 (118098302): vascular endothelial growth factor receptor 1 [K05096; EC 2.7.10.1]
  kdrl (118112191): vascular endothelial growth factor receptor kdr-like [K05096; EC 2.7.10.1]
  flt4 (118111966): vascular endothelial growth factor receptor 3 [K05097; EC 2.7.10.1]
  kdr (118121175): vascular endothelial growth factor receptor 2 isoform X1 [K05098; EC 2.7.10.1]
  met (118109571): hepatocyte growth factor receptor [K05099; EC 2.7.10.1]
  epha2b (118111020): ephrin type-A receptor 2 isoform X1 [K05103; EC 2.7.10.1]
  epha2a (118105283): ephrin type-A receptor 2a [K05103; EC 2.7.10.1]
  ret (118119412): proto-oncogene tyrosine-protein kinase receptor Ret isoform X2 [K05126; EC 2.7.10.1]
  grb2b (118123567): growth factor receptor-bound protein 2b isoform X1 [K04364]
  sos2 (118116998): son of sevenless homolog 2 isoform X1 [K03099]
  118120279: son of sevenless [K03099]
  hrasb (118109904): HRas proto-oncogene, GTPase b [K02833]
  kras (118109259): GTPase KRas isoform X1 [K07827]
  zgc:55558 (118123859): GTPase KRas isoform X1 [K07827]
  rras2 (118104419): ras-related protein R-Ras2 [K07830]
  mrasa (118119875): ras-related protein M-Ras [K07831]
  araf (118114645): serine/threonine-protein kinase A-Raf [K08845; EC 2.7.11.1]
  braf (118101548): serine/threonine-protein kinase B-raf isoform X1 [K04365; EC 2.7.11.1]
  raf1a (118111456): raf-1 proto-oncogene, serine/threonine kinase a isoform X1 [K04366; EC 2.7.11.1]
  map2k1 (118109512): dual specificity mitogen-activated protein kinase kinase 1 [K04368; EC 2.7.12.2]
  map2k2a (124854736): dual specificity mitogen-activated protein kinase kinase 2a [K04369; EC 2.7.12.2]
  lamtor3 (118116275): ragulator complex protein LAMTOR3 [K04370]
  mapk1 (118114727): mitogen-activated protein kinase 1 [K04371; EC 2.7.11.24]
  mapk3 (118122982): mitogen-activated protein kinase 3 [K04371; EC 2.7.11.24]
  mknk2b (118120705): MAP kinase-interacting serine/threonine-protein kinase 2b [K04372; EC 2.7.11.1]
  mknk1 (124854779): MAP kinase-interacting serine/threonine-protein kinase 1 [K04372; EC 2.7.11.1]
  rps6ka3b (118098328): ribosomal protein S6 kinase alpha-3 isoform X1 [K04373; EC 2.7.11.1]
  118109459: ribosomal protein S6 kinase alpha-2 isoform X1 [K04373; EC 2.7.11.1]
  rps6ka1 (118116823): ribosomal protein S6 kinase alpha-1 isoform X2 [K04373; EC 2.7.11.1]
  rps6kal (118112303): ribosomal protein S6 kinase alpha-6 isoform X1 [K04373; EC 2.7.11.1]
  atf4a (118116537): cyclic AMP-dependent transcription factor ATF-4 [K04374]
  atf4b (118124024): activating transcription factor 4b [K04374]
  elk1 (118111080): ETS domain-containing protein Elk-3 isoform X1 [K04375]
  elk4 (118104751): ETS domain-containing protein Elk-4 isoform X1 [K04376]
  myca (118098820): transcriptional regulator Myc-A [K04377]
  mych (118104858): myelocytomatosis oncogene homolog [K04377]
  srfb (118118918): serum response factor b isoform X1 [K04378]
  118119507: serum response factor isoform X1 [K04378]
  118099879: protein c-Fos [K04379]
  118099880: protein c-Fos [K04379]
  fosaa (118116885): protein c-Fos [K04379]
  mapta (118100853): microtubule-associated protein tau isoform X1 [K04380]
  118114234: stathmin-like [K04381]
  118114235: stathmin [K04381]
  stmn1a (118125166): stathmin 1a [K04381]
  pla2g4ab (118121107): cytosolic phospholipase A2 [K16342; EC 3.1.1.4]
  118123623: cytosolic phospholipase A2 gamma-like isoform X1 [K16342; EC 3.1.1.4]
  124854941: cytosolic phospholipase A2 gamma-like isoform X1 [K16342; EC 3.1.1.4]
  124854942: cytosolic phospholipase A2 gamma-like isoform X1 [K16342; EC 3.1.1.4]
  118115136: interleukin 1 beta [K04519]
  tgfb1a (118105944): transforming growth factor, beta 1a [K13375]
  tgfb5 (118112176): transforming growth factor beta-2 proprotein [K13376]
  tgfb2 (118113442): transforming growth factor beta-2 proprotein [K13376]
  118099356: transforming growth factor beta-3 [K13377]
  tgfb3 (118116105): transforming growth factor beta-3 proprotein [K13377]
  tnfrsf1a (118113213): tumor necrosis factor receptor superfamily member 1A [K03158]
  il1rl2 (118119887): interleukin 1 receptor type I [K04386]
  118106494: interleukin 1 receptor accessory protein [K04723]
  tgfbr1b (118098266): TGF-beta receptor type-1b [K04674; EC 2.7.11.30]
  tgfbr2l (118119939): TGF-beta receptor type-2 [K04388; EC 2.7.11.30]
  118113748: TGF-beta receptor type-2 [K04388; EC 2.7.11.30]
  118124881: TGF-beta receptor type-2 isoform X1 [K04388; EC 2.7.11.30]
  cd40lg (118111865): CD40 ligand [K04389]
  faslg (118121152): tumor necrosis factor ligand superfamily member 6 [K04389]
  fas (118119490): tumor necrosis factor receptor superfamily member 6 [K04390]
  118100454: ras-related C3 botulinum toxin substrate 1 [K04392]
  rac1b (118123944): ras-related C3 botulinum toxin substrate 1b [K04392]
  rac2 (118124698): ras-related C3 botulinum toxin substrate 2 [K07860]
  rac3a (118123199): ras-related C3 botulinum toxin substrate 3a [K07861]
  118100767: ras-related C3 botulinum toxin substrate 3 isoform X1 [K07861]
  118110581: cell division control protein 42 homolog isoform X1 [K04393]
  118104534: cell division control protein 42 homolog isoform X1 [K04393]
  cdc42l (118113252): cell division cycle 42, like [K04393]
  118124665: cell division control protein 42 homolog [K04393]
  tradd (118109955): tumor necrosis factor receptor type 1-associated DEATH domain protein [K03171]
  118112335: caspase-3 isoform X1 [K02187; EC 3.4.22.56]
  118112812: LOW QUALITY PROTEIN: caspase-3 [K02187; EC 3.4.22.56]
  casp3a (118125353): caspase-3a [K02187; EC 3.4.22.56]
  traf2a (118115649): TNF receptor-associated factor 2 isoform X1 [K03173; EC 2.3.2.27]
  118098034: TNF receptor-associated factor 2 [K03173; EC 2.3.2.27]
  traf2b (118125819): TNF receptor-associated factor 2 [K03173; EC 2.3.2.27]
  daxx (118103786): death domain-associated protein 6 [K02308]
  myd88 (118098776): myeloid differentiation primary response protein MyD88 isoform X1 [K04729]
  irak1 (118111658): LOW QUALITY PROTEIN: interleukin-1 receptor-associated kinase 1 [K04730; EC 2.7.11.1]
  irak4 (118109649): interleukin-1 receptor-associated kinase 4 [K04733; EC 2.7.11.1]
  traf6 (118106693): TNF receptor-associated factor 6 [K03175; EC 2.3.2.27]
  gadd45gb.1 (118098216): growth arrest and DNA-damage-inducible, gamma b, tandem duplicate 1 [K04402]
  118098217: growth arrest and DNA damage-inducible protein GADD45 gamma [K04402]
  gadd45ga (118115579): growth arrest and DNA-damage-inducible, gamma a [K04402]
  118115882: growth arrest and DNA damage-inducible protein GADD45 beta [K04402]
  gadd45aa (118118323): growth arrest and DNA-damage-inducible, alpha, a [K04402]
  gadd45ab (118121000): growth arrest and DNA-damage-inducible, alpha, b [K04402]
  118121018: growth arrest and DNA damage-inducible protein GADD45 beta [K04402]
  tab1 (118124569): TGF-beta-activated kinase 1 and MAP3K7-binding protein 1 isoform X1 [K04403]
  tab2 (118099163): TGF-beta-activated kinase 1 and MAP3K7-binding protein 2 isoform X1 [K04404]
  ecsit (118102986): evolutionarily conserved signaling intermediate in Toll pathway, mitochondrial [K04405]
  map4k3a (118119106): mitogen-activated protein kinase kinase kinase kinase 3 isoform X1 [K04406; EC 2.7.11.1]
  si:zfos-2326c3.2 (118112089): mitogen-activated protein kinase kinase kinase kinase 4 isoform X1 [K04407; EC 2.7.11.1]
  118103379: mitogen-activated protein kinase kinase kinase kinase 4 isoform X1 [K04407; EC 2.7.11.1]
  118120436: mitogen-activated protein kinase kinase kinase kinase 4 isoform X2 [K04407; EC 2.7.11.1]
  pak1 (118106526): serine/threonine-protein kinase PAK 1 isoform X1 [K04409; EC 2.7.11.1]
  118115912: serine/threonine-protein kinase PAK 2 isoform X1 [K04410; EC 2.7.11.1]
  pak2b (118121065): serine/threonine-protein kinase PAK 2b [K04410; EC 2.7.11.1]
  118104803: serine/threonine-protein kinase 4 [K04411]
  stk3 (118124989): serine/threonine-protein kinase 3 [K04412]
  map4k2 (118102591): mitogen-activated protein kinase kinase kinase kinase 2 isoform X1 [K04414; EC 2.7.11.1]
  map3k8 (118098891): mitogen-activated protein kinase kinase kinase 8 [K04415; EC 2.7.11.25]
  118102482: mitogen-activated protein kinase kinase kinase 11 [K04419; EC 2.7.11.25]
  map3k2 (118103322): mitogen-activated protein kinase kinase kinase 2 [K04420; EC 2.7.11.25]
  map3k22 (118098509): mitogen-activated protein kinase kinase kinase 22 [K04421; EC 2.7.11.25]
  map3k3 (118123588): mitogen-activated protein kinase kinase kinase 3 [K04421; EC 2.7.11.25]
  map3k9 (118116148): mitogen-activated protein kinase kinase kinase 9 [K04417; EC 2.7.11.25]
  map3k10 (118106588): mitogen-activated protein kinase kinase kinase 10 [K04418; EC 2.7.11.25]
  map3k21 (118119529): mitogen-activated protein kinase kinase kinase 21 isoform X1 [K17534; EC 2.7.11.25]
  map3k12 (118110865): mitogen-activated protein kinase kinase kinase 12 isoform X2 [K04423; EC 2.7.11.25]
  118105499: mitogen-activated protein kinase kinase kinase 12 [K04423; EC 2.7.11.25]
  map3k13 (118120283): mitogen-activated protein kinase kinase kinase 13 isoform X1 [K04422; EC 2.7.11.25]
  118117617: mitogen-activated protein kinase kinase kinase 21 [K04424; EC 2.7.11.25]
  map3k20a (118120336): mitogen-activated protein kinase kinase kinase 20 isoform X1 [K04424; EC 2.7.11.25]
  map3k5 (118099367): mitogen-activated protein kinase kinase kinase 5 [K04426; EC 2.7.11.25]
  si:ch211-1i11.3 (118113345): mitogen-activated protein kinase kinase kinase 5 [K04426; EC 2.7.11.25]
  map3k7 (118099311): mitogen-activated protein kinase kinase kinase 7 isoform X1 [K04427; EC 2.7.11.25]
  118116505: mitogen-activated protein kinase kinase kinase 7 isoform X1 [K04427; EC 2.7.11.25]
  map3k4 (118119073): mitogen-activated protein kinase kinase kinase 4 isoform X1 [K04428; EC 2.7.11.25]
  taok1a (118106094): serine/threonine-protein kinase TAO1 [K04429; EC 2.7.11.1]
  taok1b (118122424): serine/threonine-protein kinase TAO1 isoform X1 [K04429; EC 2.7.11.1]
  taok3a (118114591): serine/threonine-protein kinase TAO3 isoform X1 [K04429; EC 2.7.11.1]
  taok2a (118123961): serine/threonine-protein kinase TAO2 isoform X1 [K04429; EC 2.7.11.1]
  taok2b (118100411): serine/threonine-protein kinase TAO2 isoform X1 [K04429; EC 2.7.11.1]
  taok3b (118125355): serine/threonine-protein kinase TAO3 isoform X1 [K04429; EC 2.7.11.1]
  map2k4a (118123140): dual specificity mitogen-activated protein kinase kinase 4a isoform X1 [K04430; EC 2.7.12.2]
  map2k4b (118101068): dual specificity mitogen-activated protein kinase kinase 4b isoform X1 [K04430; EC 2.7.12.2]
  map2k7 (118117141): dual specificity mitogen-activated protein kinase kinase 7 isoform X1 [K04431; EC 2.7.12.2]
  118123527: dual specificity mitogen-activated protein kinase kinase 6 [K04433; EC 2.7.12.2]
  map2k6 (118100279): dual specificity mitogen-activated protein kinase kinase 6 isoform X1 [K04433; EC 2.7.12.2]
  mapk8ip1a (118109052): C-Jun-amino-terminal kinase-interacting protein 1a [K04434]
  mapk8ip1b (118112083): C-Jun-amino-terminal kinase-interacting protein 1 isoform X1 [K04434]
  mapk8ip2 (118109698): C-Jun-amino-terminal kinase-interacting protein 2 isoform X1 [K04435]
  mapk8ip3 (118123771): C-Jun-amino-terminal kinase-interacting protein 3 isoform X1 [K04436]
  flna (118110670): filamin-A isoform X1 [K04437]
  crk (118106304): adapter molecule crk isoform X1 [K04438]
  118121874: C-crk adapter molecule crk [K04438]
  crkl (118125678): crk-like protein [K04438]
  arrb1 (118106000): beta-arrestin-1 isoform X1 [K04439]
  arrb2a (118122185): arrestin, beta 2a isoform X1 [K04439]
  mapk8b (118100088): mitogen-activated protein kinase 8 isoform X1 [K04440; EC 2.7.11.24]
  mapk8a (118118847): mitogen-activated protein kinase 8 isoform X1 [K04440; EC 2.7.11.24]
  mapk9 (118112070): mitogen-activated protein kinase 9 [K04440; EC 2.7.11.24]
  mapk10 (118098029): mitogen-activated protein kinase 10 isoform X1 [K04440; EC 2.7.11.24]
  mapk12a (118109156): mitogen-activated protein kinase 12 [K04441; EC 2.7.11.24]
  mapk11 (118101535): mitogen-activated protein kinase 11 [K04441; EC 2.7.11.24]
  mapk12b (118101536): mitogen-activated protein kinase 12b [K04441; EC 2.7.11.24]
  mapk14a (118110753): mitogen-activated protein kinase 14A isoform X1 [K04441; EC 2.7.11.24]
  mapk13 (118111319): mitogen-activated protein kinase 13 [K04441; EC 2.7.11.24]
  zgc:171775 (118111462): STKc_p38 domain-containing protein isoform X1 [K04441; EC 2.7.11.24]
  mapk14b (118104855): mitogen-activated protein kinase 14B isoform X1 [K04441; EC 2.7.11.24]
  mapkapk5 (118115562): MAP kinase-activated protein kinase 5 isoform X1 [K04442; EC 2.7.11.1]
  mapkapk2a (118104584): MAP kinase-activated protein kinase 2 [K04443; EC 2.7.11.1]
  mapkapk3 (118104912): MAP kinase-activated protein kinase 3 [K04444; EC 2.7.11.1]
  118105351: MAP kinase-activated protein kinase 2 [K04444; EC 2.7.11.1]
  rps6ka5 (118116345): ribosomal protein S6 kinase alpha-5 [K04445; EC 2.7.11.1]
  rps6ka4 (118122122): ribosomal protein S6 kinase alpha-4 isoform X1 [K16510; EC 2.7.11.1]
  cdc25b (118116821): M-phase inducer phosphatase 2 [K05866; EC 3.1.3.48]
  118114042: nuclear factor of activated T-cells, cytoplasmic 1 isoform X1 [K04446]
  nfatc1 (118125071): nuclear factor of activated T-cells, cytoplasmic 1 isoform X1 [K04446]
  nfatc3b (118109638): nuclear factor of activated T-cells, cytoplasmic 3 [K17333]
  nfatc3a (118110108): nuclear factor of activated T-cells, cytoplasmic 3 isoform X1 [K17333]
  jun (118121433): transcription factor AP-1 [K04448]
  118117519: transcription factor Jun [K04448]
  june (118125425): junE proto-oncogene, AP-1 transcription factor subunit [K04448]
  118117913: transcription factor JunD [K04449]
  118120614: transcription factor JunD [K04449]
  atf2 (118120014): cyclic AMP-dependent transcription factor ATF-2 isoform X1 [K04450]
  tp53 (118102319): cellular tumor antigen p53 [K04451]
  ddit3 (118103780): DNA damage-inducible transcript 3 protein [K04452]
  max (118099471): protein max isoform X1 [K04453]
  118116721: protein max isoform X1 [K04453]
  mef2cb (118115619): myocyte enhancer factor 2cb isoform X1 [K04454]
  118125722: myocyte-specific enhancer factor 2C isoform X1 [K04454]
  hspb1 (118121821): heat shock protein beta-1 [K04455]
  118125928: heat shock protein beta-1 [K04455]
  akt2 (118106240): RAC-beta serine/threonine-protein kinase [K04456; EC 2.7.11.1]
  akt3b (118098902): RAC-gamma serine/threonine-protein kinase [K04456; EC 2.7.11.1]
  118121900: RAC-beta serine/threonine-protein kinase isoform X1 [K04456; EC 2.7.11.1]
  akt1 (118116209): RAC-alpha serine/threonine-protein kinase isoform X1 [K04456; EC 2.7.11.1]
  akt3a (118118965): RAC-gamma serine/threonine-protein kinase [K04456; EC 2.7.11.1]
  ppm1na (118106398): protein phosphatase, Mg2+/Mn2+ dependent, 1Na (putative) isoform X1 [K04457; EC 3.1.3.16]
  ppm1nb (118121841): protein phosphatase, Mg2+/Mn2+ dependent, 1Nb (putative) [K04457; EC 3.1.3.16]
  ppm1aa (118116889): protein phosphatase 1A isoform X1 [K04457; EC 3.1.3.16]
  ptprr (118101596): receptor-type tyrosine-protein phosphatase R [K04458; EC 3.1.3.48]
  ptpn5 (118109097): tyrosine-protein phosphatase non-receptor type 5 [K18018; EC 3.1.3.48]
  118110392: tyrosine-protein phosphatase non-receptor type 7 [K18019; EC 3.1.3.48]
  dusp1 (118112328): dual specificity protein phosphatase 1 [K21278; EC 3.1.3.16, 3.1.3.48]
  dusp4 (118098142): dual specificity protein phosphatase 4 [K04459; EC 3.1.3.16, 3.1.3.48]
  dusp2 (118115695): dual specificity protein phosphatase 2 [K04459; EC 3.1.3.16, 3.1.3.48]
  dusp8a (118109199): dual specificity protein phosphatase 8 isoform X1 [K04459; EC 3.1.3.16, 3.1.3.48]
  dusp16 (118102005): dual specificity protein phosphatase 16 [K04459; EC 3.1.3.16, 3.1.3.48]
  118111477: dual specificity protein phosphatase 7 [K04459; EC 3.1.3.16, 3.1.3.48]
  dusp7 (118104760): dual specificity protein phosphatase 7 [K04459; EC 3.1.3.16, 3.1.3.48]
  dusp5 (118124346): dual specificity protein phosphatase 5 [K04459; EC 3.1.3.16, 3.1.3.48]
  dusp6 (118109343): dual specificity protein phosphatase 6 [K21946; EC 3.1.3.16, 3.1.3.48]
  dusp10 (118099270): dual specificity protein phosphatase 10 [K20216; EC 3.1.3.16, 3.1.3.48]
  118123595: dual specificity protein phosphatase 3 [K17614; EC 3.1.3.16, 3.1.3.48]
  dusp3a (118100183): dual specificity protein phosphatase 3 [K17614; EC 3.1.3.16, 3.1.3.48]
  ppp5c (118106689): serine/threonine-protein phosphatase 5 [K04460; EC 3.1.3.16]
  ppm1bb (118100190): protein phosphatase 1bb isoform X1 [K04461; EC 3.1.3.16]
  ppm1ba (118118910): protein phosphatase 1B isoform X1 [K04461; EC 3.1.3.16]
  118121919: heat shock cognate 71 kDa protein [K03283]
  118121978: heat shock cognate 71 kDa protein [K03283]
  118110396: LOW QUALITY PROTEIN: heat shock 70 kDa protein [K03283]
  118110398: LOW QUALITY PROTEIN: heat shock 70 kDa protein [K03283]
  118111103: LOW QUALITY PROTEIN: heat shock 70 kDa protein [K03283]
  118113603: heat shock cognate 71 kDa protein [K03283]
  118125940: heat shock cognate 70 kDa protein [K03283]
  mecom (118106548): histone-lysine N-methyltransferase MECOM isoform X1 [K04462; EC 2.1.1.367]
  map2k5 (118107267): dual specificity mitogen-activated protein kinase kinase 5 [K04463; EC 2.7.12.2]
  mapk7 (118101055): mitogen-activated protein kinase 7 [K04464; EC 2.7.11.24]
  nr4a1 (118110808): nuclear receptor subfamily 4 group A member 1 [K04465]
  118104857: probable nuclear hormone receptor HR38 [K04465]
  map3k14b (118100220): mitogen-activated protein kinase kinase kinase 14 isoform X1 [K04466; EC 2.7.11.25]
  map3k14a (118123057): mitogen-activated protein kinase kinase kinase 14 isoform X1 [K04466; EC 2.7.11.25]
  118100852: inhibitor of nuclear factor kappa-B kinase subunit alpha [K04467; EC 2.7.11.10]
  118118677: inhibitor of nuclear factor kappa-B kinase subunit alpha isoform X1 [K04467; EC 2.7.11.10]
  ikbkb (118114623): inhibitor of nuclear factor kappa-B kinase subunit beta isoform X1 [K07209; EC 2.7.11.10]
  ikbkg (118110546): NF-kappa-B essential modulator isoform X1 [K07210]
  nlk1 (118123470): nemo-like kinase, type 1 [K04468; EC 2.7.11.24]
  nfkb1 (118111826): nuclear factor NF-kappa-B p105 subunit [K02580]
  nfkb2 (118118888): nuclear factor NF-kappa-B p100 subunit isoform X1 [K04469]
  rela (118102445): transcription factor p65 isoform X1 [K04735]
  relb (118106191): transcription factor p65 isoform X1 [K09253]

Compounds on the reference map, across all species
Calcium cation; Diacylglycerol; Lipopolysaccharide; 3',5'-Cyclic AMP; D-myo-Inositol 1,4,5-trisphosphate

Related pathways
  Phosphatidylinositol signaling system; Cell cycle; p53 signaling pathway; Apoptosis; Wnt signaling pathway
